Organism: Schrenkiella parvula
Source: MapMan bin assignment (PLAZA 5.0)

Genes assigned to this bin (2):
- Sp4g05290
- Sp5g35500

MapMan bin: Solute transport > carrier-mediated transport > APC superfamily > SulP family > molybdate transporter (MOT)
Identifier: 24.2.3.1.2
Parent bin: Solute transport > carrier-mediated transport > APC superfamily > SulP family
